A KEGG organism pathway
Organism: Acinetobacter dispersus (Prokaryotes > Bacteria > other Gammaproteobacteria > Acinetobacter)
Derived from the reference map by orthology, which does not show that the pathway is active here.
Only part of this genome's gene assignments is listed here.

Reaction sequence 1:
(1) Acetyl-[acyl-carrier protein] + Malonyl-[acyl-carrier protein] => Acetoacetyl-[acp]. Acetyl-[acyl-carrier protein] + Malonyl-[acyl-carrier protein] <=> Acetoacetyl-[acp] + CO2 + Acyl-carrier protein (R04355, EC 2.3.1.41). Catalysed by 3-oxoacyl-[acyl-carrier-protein] synthase I: FPL17_09940.
(2) Acetoacetyl-[acp] <=> (3R)-3-Hydroxybutanoyl-[acyl-carrier protein]. (3R)-3-Hydroxybutanoyl-[acyl-carrier protein] + NADP+ <=> Acetoacetyl-[acp] + NADPH + H+ (R04533, EC 1.1.1.100). Catalysed by 3-oxoacyl-[acyl-carrier protein] reductase: FPL17_05175, FPL17_07325, FPL17_09130, fabG (FPL17_10130), FPL17_15385.
(3) (3R)-3-Hydroxybutanoyl-[acyl-carrier protein] <=> But-2-enoyl-[acyl-carrier protein]. (3R)-3-Hydroxybutanoyl-[acyl-carrier protein] <=> But-2-enoyl-[acyl-carrier protein] + H2O (R04428, EC 4.2.1.59). Catalysed by 3-hydroxyacyl-[acyl-carrier-protein] dehydratase: fabZ (FPL17_06040).
(4) But-2-enoyl-[acyl-carrier protein] <=> Butyryl-[acp]. Butyryl-[acp] + NAD+ <=> But-2-enoyl-[acyl-carrier protein] + NADH + H+ (R04429, EC 1.3.1.9). Catalysed by enoyl-[acyl-carrier protein] reductase I: FPL17_11570. Alternatively: Butyryl-[acp] + NADP+ <=> But-2-enoyl-[acyl-carrier protein] + NADPH + H+ (R04430, EC 1.3.1.10). Catalysed by enoyl-[acyl-carrier protein] reductase I: FPL17_11570.
(5) Butyryl-[acp] + Malonyl-[acyl-carrier protein] => 3-Oxohexanoyl-[acp]. Butyryl-[acp] + Malonyl-[acyl-carrier protein] <=> 3-Oxohexanoyl-[acp] + CO2 + Acyl-carrier protein (R04952, EC 2.3.1.41). Catalysed by 3-oxoacyl-[acyl-carrier-protein] synthase I: FPL17_09940.
(6) 3-Oxohexanoyl-[acp] <=> (3R)-3-Hydroxyhexanoyl-[acyl-carrier protein]. (3R)-3-Hydroxyhexanoyl-[acyl-carrier protein] + NADP+ <=> 3-Oxohexanoyl-[acp] + NADPH + H+ (R04953, EC 1.1.1.100). Catalysed by 3-oxoacyl-[acyl-carrier protein] reductase: FPL17_05175, FPL17_07325, FPL17_09130, fabG, FPL17_15385.
(7) (3R)-3-Hydroxyhexanoyl-[acyl-carrier protein] <=> trans-Hex-2-enoyl-[acp]. (3R)-3-Hydroxyhexanoyl-[acyl-carrier protein] <=> trans-Hex-2-enoyl-[acp] + H2O (R04954, EC 4.2.1.59). Catalysed by 3-hydroxyacyl-[acyl-carrier-protein] dehydratase: fabZ.
(8) trans-Hex-2-enoyl-[acp] <=> Hexanoyl-[acp]. Hexanoyl-[acp] + NAD+ <=> trans-Hex-2-enoyl-[acp] + NADH + H+ (R04955, EC 1.3.1.9). Catalysed by enoyl-[acyl-carrier protein] reductase I: FPL17_11570. Alternatively: Hexanoyl-[acp] + NADP+ <=> trans-Hex-2-enoyl-[acp] + NADPH + H+ (R04956, EC 1.3.1.10). Catalysed by enoyl-[acyl-carrier protein] reductase I: FPL17_11570.
(9) Hexanoyl-[acp] + Malonyl-[acyl-carrier protein] => 3-Oxooctanoyl-[acp]. Hexanoyl-[acp] + Malonyl-[acyl-carrier protein] <=> 3-Oxooctanoyl-[acp] + CO2 + Acyl-carrier protein (R04957, EC 2.3.1.41). Catalysed by 3-oxoacyl-[acyl-carrier-protein] synthase I: FPL17_09940.
(10) 3-Oxooctanoyl-[acp] <=> (3R)-3-Hydroxyoctanoyl-[acyl-carrier protein]. (3R)-3-Hydroxyoctanoyl-[acyl-carrier protein] + NADP+ <=> 3-Oxooctanoyl-[acp] + NADPH + H+ (R04536, EC 1.1.1.100). Catalysed by 3-oxoacyl-[acyl-carrier protein] reductase: FPL17_05175, FPL17_07325, FPL17_09130, fabG, FPL17_15385.
(11) (3R)-3-Hydroxyoctanoyl-[acyl-carrier protein] <=> trans-Oct-2-enoyl-[acp]. (3R)-3-Hydroxyoctanoyl-[acyl-carrier protein] <=> trans-Oct-2-enoyl-[acp] + H2O (R04537, EC 4.2.1.59). Catalysed by 3-hydroxyacyl-[acyl-carrier-protein] dehydratase: fabZ.
(12) trans-Oct-2-enoyl-[acp] <=> Octanoyl-[acp]. Octanoyl-[acp] + NAD+ <=> trans-Oct-2-enoyl-[acp] + NADH + H+ (R04958, EC 1.3.1.9). Catalysed by enoyl-[acyl-carrier protein] reductase I: FPL17_11570. Alternatively: Octanoyl-[acp] + NADP+ <=> trans-Oct-2-enoyl-[acp] + NADPH + H+ (R04959, EC 1.3.1.10). Catalysed by enoyl-[acyl-carrier protein] reductase I: FPL17_11570.
(13) Octanoyl-[acp] + Malonyl-[acyl-carrier protein] => 3-Oxodecanoyl-[acp]. Octanoyl-[acp] + Malonyl-[acyl-carrier protein] <=> 3-Oxodecanoyl-[acp] + CO2 + Acyl-carrier protein (R04960, EC 2.3.1.41). Catalysed by 3-oxoacyl-[acyl-carrier-protein] synthase I: FPL17_09940.
(14) 3-Oxodecanoyl-[acp] <=> (3R)-3-Hydroxydecanoyl-[acyl-carrier protein]. (3R)-3-Hydroxydecanoyl-[acyl-carrier protein] + NADP+ <=> 3-Oxodecanoyl-[acp] + NADPH (R04534, EC 1.1.1.100). Catalysed by 3-oxoacyl-[acyl-carrier protein] reductase: FPL17_05175, FPL17_07325, FPL17_09130, fabG, FPL17_15385.
(15) (3R)-3-Hydroxydecanoyl-[acyl-carrier protein] <=> trans-Dec-2-enoyl-[acp]. (3R)-3-Hydroxydecanoyl-[acyl-carrier protein] <=> trans-Dec-2-enoyl-[acp] + H2O (R04535, EC 4.2.1.59). Catalysed by 3-hydroxyacyl-[acyl-carrier-protein] dehydratase: fabZ.
(16) trans-Dec-2-enoyl-[acp] <=> Decanoyl-[acp]. Decanoyl-[acp] + NAD+ <=> trans-Dec-2-enoyl-[acp] + NADH + H+ (R04961, EC 1.3.1.9). Catalysed by enoyl-[acyl-carrier protein] reductase I: FPL17_11570. Alternatively: Decanoyl-[acp] + NADP+ <=> trans-Dec-2-enoyl-[acp] + NADPH + H+ (R04962, EC 1.3.1.10). Catalysed by enoyl-[acyl-carrier protein] reductase I: FPL17_11570.
(17) Decanoyl-[acp] + Malonyl-[acyl-carrier protein] => 3-Oxododecanoyl-[acp]. Decanoyl-[acp] + Malonyl-[acyl-carrier protein] <=> 3-Oxododecanoyl-[acp] + CO2 + Acyl-carrier protein (R04963, EC 2.3.1.41). Catalysed by 3-oxoacyl-[acyl-carrier-protein] synthase I: FPL17_09940.
(18) 3-Oxododecanoyl-[acp] <=> (3R)-3-Hydroxydodecanoyl-[acyl-carrier protein]. (3R)-3-Hydroxydodecanoyl-[acyl-carrier protein] + NADP+ <=> 3-Oxododecanoyl-[acp] + NADPH + H+ (R04964, EC 1.1.1.100). Catalysed by 3-oxoacyl-[acyl-carrier protein] reductase: FPL17_05175, FPL17_07325, FPL17_09130, fabG, FPL17_15385.
(19) (3R)-3-Hydroxydodecanoyl-[acyl-carrier protein] <=> trans-Dodec-2-enoyl-[acp]. (3R)-3-Hydroxydodecanoyl-[acyl-carrier protein] <=> trans-Dodec-2-enoyl-[acp] + H2O (R04965, EC 4.2.1.59). Catalysed by 3-hydroxyacyl-[acyl-carrier-protein] dehydratase: fabZ.
(20) trans-Dodec-2-enoyl-[acp] <=> Dodecanoyl-[acyl-carrier protein]. Dodecanoyl-[acyl-carrier protein] + NAD+ <=> trans-Dodec-2-enoyl-[acp] + NADH + H+ (R04724, EC 1.3.1.9). Catalysed by enoyl-[acyl-carrier protein] reductase I: FPL17_11570. Alternatively: Dodecanoyl-[acyl-carrier protein] + NADP+ <=> trans-Dodec-2-enoyl-[acp] + NADPH + H+ (R04725, EC 1.3.1.10). Catalysed by enoyl-[acyl-carrier protein] reductase I: FPL17_11570.
(21) Dodecanoyl-[acyl-carrier protein] + Malonyl-[acyl-carrier protein] => 3-Oxotetradecanoyl-[acp]. Dodecanoyl-[acyl-carrier protein] + Malonyl-[acyl-carrier protein] <=> 3-Oxotetradecanoyl-[acp] + CO2 + Acyl-carrier protein (R04726, EC 2.3.1.41). Catalysed by 3-oxoacyl-[acyl-carrier-protein] synthase I: FPL17_09940.
(22) 3-Oxotetradecanoyl-[acp] <=> (3R)-3-Hydroxytetradecanoyl-[acyl-carrier protein]. (3R)-3-Hydroxytetradecanoyl-[acyl-carrier protein] + NADP+ <=> 3-Oxotetradecanoyl-[acp] + NADPH + H+ (R04566, EC 1.1.1.100). Catalysed by 3-oxoacyl-[acyl-carrier protein] reductase: FPL17_05175, FPL17_07325, FPL17_09130, fabG, FPL17_15385.
(23) (3R)-3-Hydroxytetradecanoyl-[acyl-carrier protein] <=> trans-Tetradec-2-enoyl-[acp]. (3R)-3-Hydroxytetradecanoyl-[acyl-carrier protein] <=> trans-Tetradec-2-enoyl-[acp] + H2O (R04568, EC 4.2.1.59). Catalysed by 3-hydroxyacyl-[acyl-carrier-protein] dehydratase: fabZ.
(24) trans-Tetradec-2-enoyl-[acp] <=> Tetradecanoyl-[acp]. Tetradecanoyl-[acp] + NAD+ <=> trans-Tetradec-2-enoyl-[acp] + NADH + H+ (R04966, EC 1.3.1.9). Catalysed by enoyl-[acyl-carrier protein] reductase I: FPL17_11570. Alternatively: Tetradecanoyl-[acp] + NADP+ <=> trans-Tetradec-2-enoyl-[acp] + NADPH + H+ (R04967, EC 1.3.1.10). Catalysed by enoyl-[acyl-carrier protein] reductase I: FPL17_11570.
(25) Tetradecanoyl-[acp] + Malonyl-[acyl-carrier protein] => 3-Oxohexadecanoyl-[acp]. Tetradecanoyl-[acp] + Malonyl-[acyl-carrier protein] <=> 3-Oxohexadecanoyl-[acp] + CO2 + Acyl-carrier protein (R04968, EC 2.3.1.41). Catalysed by 3-oxoacyl-[acyl-carrier-protein] synthase I: FPL17_09940.
(26) 3-Oxohexadecanoyl-[acp] <=> (3R)-3-Hydroxypalmitoyl-[acyl-carrier protein]. (3R)-3-Hydroxypalmitoyl-[acyl-carrier protein] + NADP+ <=> 3-Oxohexadecanoyl-[acp] + NADPH + H+ (R04543, EC 1.1.1.100). Catalysed by 3-oxoacyl-[acyl-carrier protein] reductase: FPL17_05175, FPL17_07325, FPL17_09130, fabG, FPL17_15385.
(27) (3R)-3-Hydroxypalmitoyl-[acyl-carrier protein] <=> trans-Hexadec-2-enoyl-[acp]. (3R)-3-Hydroxypalmitoyl-[acyl-carrier protein] <=> trans-Hexadec-2-enoyl-[acp] + H2O (R04544, EC 4.2.1.59). Catalysed by 3-hydroxyacyl-[acyl-carrier-protein] dehydratase: fabZ.
(28) trans-Hexadec-2-enoyl-[acp] <=> Hexadecanoyl-[acp]. Hexadecanoyl-[acp] + NAD+ <=> trans-Hexadec-2-enoyl-[acp] + NADH + H+ (R04969, EC 1.3.1.9). Catalysed by enoyl-[acyl-carrier protein] reductase I: FPL17_11570. Alternatively: Hexadecanoyl-[acp] + NADP+ <=> trans-Hexadec-2-enoyl-[acp] + NADPH + H+ (R04970, EC 1.3.1.10). Catalysed by enoyl-[acyl-carrier protein] reductase I: FPL17_11570.

Reaction sequence 2 (genes listed for only part of it):
(1) Acetyl-CoA <=> Malonyl-CoA. ATP + Acetyl-CoA + HCO3- <=> ADP + Orthophosphate + Malonyl-CoA (R00742, EC 6.4.1.2). Catalysed by acetyl-CoA carboxylase, biotin carboxylase subunit: accC (FPL17_06410); acetyl-CoA carboxylase carboxyl transferase subunit alpha: FPL17_11095; acetyl-CoA carboxylase carboxyl transferase subunit beta: FPL17_17830; acetyl-CoA carboxylase biotin carboxyl carrier protein: accB (FPL17_06405); acetyl-CoA/propionyl-CoA/long-chain acyl-CoA carboxylase, biotin carboxylase, biotin carboxyl carrier protein: FPL17_01605.
(2) Malonyl-CoA => Malonyl-[acyl-carrier protein]. Malonyl-CoA + Acyl-carrier protein <=> CoA + Malonyl-[acyl-carrier protein] (R01626, EC 2.3.1.39). Catalysed by [acyl-carrier-protein] S-malonyltransferase: fabD (FPL17_10135).
(3) From the substrate of step 1: Acetyl-CoA => Acetyl-[acyl-carrier protein]. Reaction R01624.
(4) Acetyl-[acyl-carrier protein] + Malonyl-[acyl-carrier protein] => Acetoacetyl-[acp]. Reaction R04355 (FPL17_09940), as in step 1 of reaction sequence 1.

Further reactions:
  Hexadecanoic acid => Palmitoyl-CoA. ATP + Hexadecanoic acid + CoA <=> AMP + Palmitoyl-CoA + Diphosphate (R01280, EC 6.2.1.3). Catalysed by long-chain-fatty-acid---CoA ligase: FPL17_13160.
  Acyl-[acyl-carrier protein] + Malonyl-[acyl-carrier protein] => 3-Oxoacyl-[acyl-carrier protein]. Acyl-[acyl-carrier protein] + Malonyl-[acyl-carrier protein] <=> 3-Oxoacyl-[acyl-carrier protein] + CO2 + Acyl-carrier protein (R02768, EC 2.3.1.41). Catalysed by 3-oxoacyl-[acyl-carrier-protein] synthase I: FPL17_09940.
  3-Oxoacyl-[acyl-carrier protein] <=> (3R)-3-Hydroxyacyl-[acyl-carrier protein]. (3R)-3-Hydroxyacyl-[acyl-carrier protein] + NADP+ <=> 3-Oxoacyl-[acyl-carrier protein] + NADPH + H+ (R02767, EC 1.1.1.100). Catalysed by 3-oxoacyl-[acyl-carrier protein] reductase: FPL17_05175, FPL17_07325, FPL17_09130, fabG, FPL17_15385.
  (3R)-3-Hydroxyacyl-[acyl-carrier protein] <=> trans-2,3-Dehydroacyl-[acyl-carrier protein]. (3R)-3-Hydroxyacyl-[acyl-carrier protein] <=> trans-2,3-Dehydroacyl-[acyl-carrier protein] + H2O (R10208, EC 4.2.1.59). Catalysed by 3-hydroxyacyl-[acyl-carrier-protein] dehydratase: fabZ.
  trans-2,3-Dehydroacyl-[acyl-carrier protein] <=> Acyl-[acyl-carrier protein]. Acyl-[acyl-carrier protein] + NAD+ <=> trans-2,3-Dehydroacyl-[acyl-carrier protein] + NADH + H+ (R01403, EC 1.3.1.9). Catalysed by enoyl-[acyl-carrier protein] reductase I: FPL17_11570.
  trans-2,3-Dehydroacyl-[acyl-carrier protein] <=> Acyl-[acyl-carrier protein]. Acyl-[acyl-carrier protein] + NADP+ <=> trans-2,3-Dehydroacyl-[acyl-carrier protein] + NADPH + H+ (R01404, EC 1.3.1.10). Catalysed by enoyl-[acyl-carrier protein] reductase I: FPL17_11570.
  Hexadecanoyl-[acp] + Malonyl-[acyl-carrier protein] => 3-Oxostearoyl-[acp]. Hexadecanoyl-[acp] + Malonyl-[acyl-carrier protein] <=> 3-Oxostearoyl-[acp] + Acyl-carrier protein + CO2 (R07762, EC 2.3.1.41). Catalysed by 3-oxoacyl-[acyl-carrier-protein] synthase I: FPL17_09940.
  3-Oxostearoyl-[acp] <=> (3R)-3-Hydroxyoctadecanoyl-[acyl-carrier protein]. 3-Oxostearoyl-[acp] + NADPH + H+ <=> (3R)-3-Hydroxyoctadecanoyl-[acyl-carrier protein] + NADP+ (R07763, EC 1.1.1.100). Catalysed by 3-oxoacyl-[acyl-carrier protein] reductase: FPL17_05175, FPL17_07325, FPL17_09130, fabG, FPL17_15385.
  (3R)-3-Hydroxyoctadecanoyl-[acyl-carrier protein] <=> (2E)-Octadecenoyl-[acp]. (3R)-3-Hydroxyoctadecanoyl-[acyl-carrier protein] <=> (2E)-Octadecenoyl-[acp] + H2O (R07764, EC 2.3.1.-, 4.2.1.-). Catalysed by 3-hydroxyacyl-[acyl-carrier-protein] dehydratase: fabZ.
  (2E)-Octadecenoyl-[acp] <=> Octadecanoyl-[acyl-carrier protein]. (2E)-Octadecenoyl-[acp] + NADH + H+ <=> Octadecanoyl-[acyl-carrier protein] + NAD+ (R07765, EC 1.3.1.9). Catalysed by enoyl-[acyl-carrier protein] reductase I: FPL17_11570.
  Long-chain fatty acid => Long-chain acyl-CoA. ATP + Long-chain fatty acid + CoA <=> AMP + Diphosphate + Long-chain acyl-CoA (R00390, EC 6.2.1.3). Catalysed by long-chain-fatty-acid---CoA ligase: FPL17_13160.

This pathway is Fatty acid biosynthesis - Acinetobacter dispersus.
KEGG pathway ads00061
Class: Metabolism > Lipid metabolism

Modules complete in this genome:
  beta-Oxidation, acyl-CoA synthesis (M00086)
  Fatty acid biosynthesis, elongation (M00083)
